# Base excision repair - Mycoplasma amphoriforme
KEGG pathway mamp03410
Organism: Mycoplasma amphoriforme (Prokaryotes > Bacteria > Mycoplasmatota > Mycoplasma)
The steps and any description are KEGG's general ones. This genome's genes are matched to them by orthology.
Class: Genetic Information Processing > Replication and repair

Base excision repair (BER) is the predominant DNA damage repair pathway for the processing of small base lesions, derived from oxidation and alkylation damages. BER is normally defined as DNA repair initiated by lesion-specific DNA glycosylases and completed by either of the two sub-pathways: short-patch BER where only one nucleotide is replaced and long-patch BER where 2-13 nucleotides are replaced. Each sub-pathway of BER relies on the formation of protein complexes that assemble at the site of the DNA lesion and facilitate repair in a coordinated fashion. This process of complex formation appears to provide an increase in specificity and efficiency to the BER pathway, thereby facilitating the maintenance of genome integrity by preventing the accumulation of highly toxic repair intermediates.

Genes
MAMA39_03500: unnamed protein product [K03648; EC 3.2.2.27]
MAMA39_05890: unnamed protein product [K10563; EC 3.2.2.23, 4.2.99.18]
MAMA39_01220: unnamed protein product [K01246; EC 3.2.2.20]
MAMA39_02870: unnamed protein product [K01151; EC 3.1.21.2]
MAMA39_03120: unnamed protein product [K01972; EC 6.5.1.2]
